Cell Envelope Biosynthesis in Mycoplasma crocodyli MP145
Subsystem of EMBL GEMs Mycoplasma crocodyli MP145, a genome-scale metabolic model of Mycoplasma crocodyli MP145. It holds 27 reactions and 2 genes.
The model file names no subsystems; reactions are grouped by the subsystem or pathway that their identifiers have in BiGG, VMH, KEGG or MetaCyc, so a group may be only a fragment of its pathway.

reaction | equation | compartment | EC | gene rule | PMID
Acyl-[acyl-carrier-protein] synthetase (n-C14:0) | Acyl carrier protein + ATP + Tetradecanoate (n-C14:0) => AMP + Myristoyl-ACP (n-C14:0ACP) + Diphosphate | cytosol | 6.2.1.20 | - | -
Acyl-[acyl-carrier-protein] synthetase  (n-C16:0) | Acyl carrier protein + ATP + Hexadecanoate (n-C16:0) => AMP + Palmitoyl-ACP (n-C16:0ACP) + Diphosphate | cytosol | 6.2.1.20 | - | -
Acyl-[acyl-carrier-protein] synthetase  (n-C18:1) | Acyl carrier protein + ATP + Octadecenoate (n-C18:1) => AMP + Cis-octadec-11-enoyl-[acyl-carrier protein] (n-C18:1) + Diphosphate | cytosol | - | - | -
Acyl-[acyl-carrier-protein] synthetase  (n-C18:0) | Acyl carrier protein + ATP + Octadecanoate (n-C18:0) => AMP + Octadecanoyl-ACP (n-C18:0ACP) + Diphosphate | cytosol | 6.2.1.20 | - | -
Acyl-[acyl-carrier-protein] synthetase  (n-C12:0) | Acyl carrier protein + ATP + Dodecanoate (n-C12:0) => AMP + Dodecanoyl-ACP (n-C12:0ACP) + Diphosphate | cytosol | 6.2.1. | - | -
Fatty-acid-CoA ligase (tetradecenoate transport via vectoral Co-A coupling) | ATP [cytosol] + Coenzyme A [cytosol] + H+ [periplasm] + Tetradecenoate (n-C14:1) [periplasm] => AMP [cytosol] + H+ [cytosol] + Diphosphate [cytosol] + Tetradecenoyl-CoA (n-C14:1CoA) [cytosol] | several | - | - | -
Fatty-acid-CoA thioesterase (tetradecenoate) | H2O + Tetradecenoyl-CoA (n-C14:1CoA) => Coenzyme A + H+ + Tetradecenoate (n-C14:1) | cytosol | - | - | -
Fatty-acid-CoA ligase (hexadecenoate transport via vectoral Co-A coupling) | ATP [cytosol] + Coenzyme A [cytosol] + H+ [periplasm] + Hexadecenoate (n-C16:1) [periplasm] => AMP [cytosol] + H+ [cytosol] + Hexadecenoyl-CoA (n-C16:1CoA) [cytosol] + Diphosphate [cytosol] | several | - | - | -
Fatty-acid-CoA thioesterase (hexadecenoate) | H2O + Hexadecenoyl-CoA (n-C16:1CoA) => Coenzyme A + H+ + Hexadecenoate (n-C16:1) | cytosol | - | - | -
Acyl-[acyl-carrier-protein] synthetase  (n-C16:1) | Acyl carrier protein + ATP + Hexadecenoate (n-C16:1) => AMP + Cis-hexadec-9-enoyl-[acyl-carrier protein] (n-C16:1) + Diphosphate | cytosol | - | - | -
Alpha-D-glucose cytidylyltransferase | CTP + D-Glucose 1-phosphate + H+ <=> Diphosphate + CDP-glucose | cytosol | 2.7.7.33 | - | -
CDP glucose 4 6 dehydratase | CDP-glucose => H2O + CDP-4-dehydro-6-deoxy-D-glucose | cytosol | 4.2.1.45 | - | -
CDP 4 dehydro 6 deoxyglucose reductase | H+ + Nicotinamide adenine dinucleotide - reduced + CDP-4-dehydro-6-deoxy-D-glucose => H2O + Nicotinamide adenine dinucleotide + CDP-4-dehydro-3-6-dideoxy-D-glucose | cytosol | - | - | -
CDP abequose synthase | H+ + Nicotinamide adenine dinucleotide - reduced + CDP-4-dehydro-3-6-dideoxy-D-glucose => Nicotinamide adenine dinucleotide + CDP-abequose | cytosol | - | - | -
Abequosyl transferase | CDP-abequose + Undecaprenyl diphosphate galactose-rhamnose-mannose => CDP + H+ + Undecaprenyl diphosphate galactose-rhamnose-mannose-abequose | cytosol | - | - | -
O-antigen Acetyl-Transferase | Acetyl-CoA + Undecaprenyl diphosphate galactose-rhamnose-mannose-abequose => Coenzyme A + Undecaprenyl diphosphate galactose-rhamnose-mannose-abequose-acetyl | cytosol | - | - | -
Glucose-1-phosphate thymidylyltransferase | DTTP + D-Glucose 1-phosphate + H+ => DTDPglucose + Diphosphate | cytosol | 2.7.7.24 | - | -
DTDPglucose 4,6-dehydratase | DTDPglucose => DTDP-4-dehydro-6-deoxy-D-glucose + H2O | cytosol | 4.2.1.46 | - | -
DTDP-4-dehydrorhamnose 3,5-epimerase | DTDP-4-dehydro-6-deoxy-D-glucose => DTDP-4-dehydro-6-deoxy-L-mannose | cytosol | 5.1.3.13 | - | -
DTDP-4-dehydrorhamnose reductase | DTDP-4-dehydro-6-deoxy-L-mannose + H+ + Nicotinamide adenine dinucleotide phosphate - reduced => DTDP-L-rhamnose + Nicotinamide adenine dinucleotide phosphate | cytosol | 1.1.1.133 | - | -
Rhamnosyl transferase | DTDP-L-rhamnose + Undecaprenyl diphosphate galactose => DTDP + H+ + Undecaprenyl diphosphate galactose-rhamnose | cytosol | - | - | -
Mannosyl transferase | GDP-D-mannose + Undecaprenyl diphosphate galactose-rhamnose => GDP + H+ + Undecaprenyl diphosphate galactose-rhamnose-mannose | cytosol | - | - | -
UTP-glucose-1-phosphate uridylyltransferase (irreversible) | D-Glucose 1-phosphate + H+ + UTP => Diphosphate + UDPglucose | cytosol | 2.7.7.9 | WP_041594072.1 | -
PBP substrate translocator | Undecaprenyl-diphospho-N-acetylmuramoyl-(N-acetylglucosamine)-L-ala-D-glu-meso-2,6-diaminopimeloyl-D-ala-D-ala [cytosol] <=> Undecaprenyl-diphospho-N-acetylmuramoyl-(N-acetylglucosamine)-L-ala-D-glu-meso-2,6-diaminopimeloyl-D-ala-D-ala [extracellular space] | several | - | - | -
UDP-N-acetylglucosamine diphosphorylase | N-Acetyl-D-glucosamine 1-phosphate + H+ + UTP => Diphosphate + UDP-N-acetyl-D-glucosamine | cytosol | 2.7.7.23 | WP_013054177.1 | -
Undecaprenyl phosphate transport (external to cytoplasm) | Undecaprenyl phosphate [extracellular space] => Undecaprenyl phosphate [cytosol] | several | - | - | -
Undecaprenol-phosphate galactosephosphotransferase | 2 H+ + Undecaprenyl phosphate + UDPgalactose => UMP + Undecaprenyl diphosphate galactose | cytosol | - | - | -

Genes: WP_041594072.1, WP_013054177.1